MapMan bin: RNA biosynthesis > transcriptional regulation > transcription factor (ARR-B)
Species: Citrus clementina
Database: MapMan bin assignment (PLAZA 5.0)
Identifier: 15.5.23
Parent bin: RNA biosynthesis > transcriptional regulation

Genes assigned to this bin (10):
- LOC18033187 (uncharacterized LOC18033187)
- LOC18053755 (two-component response regulator ARR12)
- LOC18031346 (two-component response regulator ARR2)
- LOC18032939 (putative two-component response regulator ARR21)
- LOC18031319 (two-component response regulator ARR2)
- Ciclev10033605m.g
- LOC18052904 (two-component response regulator ORR21)
- LOC18043856 (two-component response regulator ARR11)
- LOC18032582 (two-component response regulator ARR2)
- LOC18054074 (two-component response regulator ORR24)
